Pathway: Glycerophospholipid metabolism - Mucilaginibacter xinganensis
KEGG pathway muc00564
Organism: Mucilaginibacter xinganensis (Prokaryotes > Bacteria > Bacteroidota > Mucilaginibacter)
Projected from a reference pathway through KEGG orthologs, so not all of it need apply to this organism.
Class: Metabolism > Lipid metabolism

Phosphatidylethanolamine (PE) biosynthesis, PA => PS => PE (module M00093, complete in this genome):
(1) Phosphatidate => CDP-diacylglycerol. CTP + Phosphatidate <=> Diphosphate + CDP-diacylglycerol (R01799, EC 2.7.7.41). Catalysed by phosphatidate cytidylyltransferase: MuYL_0268.
(2) CDP-diacylglycerol => Phosphatidylserine. CDP-diacylglycerol + L-Serine <=> CMP + Phosphatidylserine (R01800, EC 2.7.8.8). Catalysed by CDP-diacylglycerol---serine O-phosphatidyltransferase: MuYL_1895.
(3) Phosphatidylserine => Phosphatidylethanolamine. Phosphatidylserine <=> Phosphatidylethanolamine + CO2 (R02055, EC 4.1.1.65). Catalysed by phosphatidylserine decarboxylase: MuYL_0267.

Further reactions:
1,2-Diacyl-sn-glycerol => Phosphatidate. ATP + 1,2-Diacyl-sn-glycerol <=> ADP + Phosphatidate (R02240, EC 2.7.1.107). Catalysed by diacylglycerol kinase (ATP): MuYL_1679; diacylglycerol kinase (ATP): MuYL_2177.
Phosphatidylcholine => Choline phosphate + 1,2-Diacyl-sn-glycerol. Phosphatidylcholine + H2O <=> 1,2-Diacyl-sn-glycerol + Choline phosphate (R01312, EC 3.1.4.3). Catalysed by phospholipase C: MuYL_3560, MuYL_1121.
sn-Glycero-3-phosphocholine => sn-Glycerol 3-phosphate + Choline. sn-Glycero-3-phosphocholine + H2O <=> Choline + sn-Glycerol 3-phosphate (R01030, EC 3.1.4.46). Catalysed by glycerophosphoryl diester phosphodiesterase: MuYL_1128.
sn-Glycerol 3-phosphate <=> Glycerone phosphate. sn-Glycerol 3-phosphate + NAD+ <=> Glycerone phosphate + NADH + H+ (R00842, EC 1.1.1.94). Catalysed by glycerol-3-phosphate dehydrogenase (NAD(P)+): MuYL_0973.
1-Acyl-sn-glycerol 3-phosphate => Phosphatidate. Phosphatidate + CoA <=> 1-Acyl-sn-glycerol 3-phosphate + Acyl-CoA (R02241, EC 2.3.1.51). Catalysed by 1-acyl-sn-glycerol-3-phosphate acyltransferase: MuYL_4181, MuYL_1908.
sn-Glycerol 3-phosphate <=> Glycerone phosphate. sn-Glycerol 3-phosphate + NADP+ <=> Glycerone phosphate + NADPH + H+ (R00844, EC 1.1.1.94). Catalysed by glycerol-3-phosphate dehydrogenase (NAD(P)+): MuYL_0973.
sn-Glycerol 3-phosphate <=> Glycerone phosphate. sn-Glycerol 3-phosphate + FAD <=> Glycerone phosphate + FADH2 (R00848, EC 1.1.5.3). Catalysed by glycerol-3-phosphate dehydrogenase: MuYL_2814.
sn-Glycerol 3-phosphate => 1-Acyl-sn-glycerol 3-phosphate. Acyl phosphate + sn-Glycerol 3-phosphate <=> 1-Acyl-sn-glycerol 3-phosphate + Orthophosphate (R12241, EC 2.3.1.275). Catalysed by acyl phosphate:glycerol-3-phosphate acyltransferase: MuYL_1413.
Phosphatidylethanolamine => Ethanolamine phosphate + 1,2-Diacyl-sn-glycerol. Phosphatidylethanolamine + H2O <=> 1,2-Diacyl-sn-glycerol + Ethanolamine phosphate (R02052, EC 3.1.4.3). Catalysed by phospholipase C: MuYL_3560, MuYL_1121.
Ethanolamine <=> Acetaldehyde. Ethanolamine <=> Acetaldehyde + Ammonia (R00749, EC 4.3.1.7). Catalysed by ethanolamine ammonia-lyase large subunit: MuYL_2142; ethanolamine ammonia-lyase small subunit: MuYL_2143.
sn-Glycero-3-phosphoethanolamine => Ethanolamine + sn-Glycerol 3-phosphate. sn-Glycero-3-phosphoethanolamine + H2O <=> Ethanolamine + sn-Glycerol 3-phosphate (R01470, EC 3.1.4.46). Catalysed by glycerophosphoryl diester phosphodiesterase: MuYL_1128.
CDP-diacylglycerol => Phosphatidylglycerophosphate. CDP-diacylglycerol + sn-Glycerol 3-phosphate <=> CMP + Phosphatidylglycerophosphate (R01801, EC 2.7.8.5). Catalysed by CDP-diacylglycerol---glycerol-3-phosphate 3-phosphatidyltransferase: MuYL_0486.
Phosphatidylglycerophosphate => Phosphatidylglycerol. Phosphatidylglycerophosphate + H2O <=> Phosphatidylglycerol + Orthophosphate (R02029, EC 3.1.3.27). Catalysed by phosphatidylglycerophosphatase A: MuYL_4685; phosphatidylglycerophosphatase C: MuYL_3234.
Phosphatidylglycerol => 1,2-Diacyl-sn-glycerol + 1,2-Diacyl-sn-glycerol. Phosphatidylglycerol + H2O <=> 1,2-Diacyl-sn-glycerol + sn-Glycerol 3-phosphate (R02027, EC 3.1.4.3). Catalysed by phospholipase C: MuYL_3560, MuYL_1121.
Phosphatidylglycerol => Cardiolipin. 2 Phosphatidylglycerol <=> Cardiolipin + Glycerol (R07390, EC 2.7.8.-). Catalysed by cardiolipin synthase A/B: MuYL_2180.

Compounds on the reference map, across all species:
Acyl-CoA; L-Serine; Acetaldehyde; sn-Glycerol 3-phosphate; Glycerone phosphate; Choline; Phosphatidylcholine; Ethanolamine; CDP-diacylglycerol; CDP-choline; Phosphatidylglycerol; Ethanolamine phosphate; Phosphatidylethanolamine; Phosphatidate; CDP-glycerol; CDP-ethanolamine; Choline phosphate; sn-Glycerol 1-phosphate; 1,2-Diacyl-sn-glycerol; sn-Glycero-3-phosphocholine; 1-Acyl-sn-glycerol 3-phosphate; 1-Phosphatidyl-D-myo-inositol; N-Methylethanolamine phosphate; sn-Glycero-3-phosphoethanolamine; Phosphatidyl-N-methylethanolamine; Acetylcholine; Phosphatidylserine; Acylglycerone phosphate; 1-Acylglycerophosphoinositol; L-Serine-phosphoethanolamine; Phosphatidylglycerophosphate; 2-Acyl-sn-glycerol 3-phosphate; 1-Acyl-sn-glycero-3-phosphocholine; 2-Acyl-sn-glycero-3-phosphocholine; Phosphatidyl-N-dimethylethanolamine; 1-Acyl-sn-glycero-3-phosphoethanolamine; 3-(O-Geranylgeranyl)-sn-glycerol 1-phosphate; 2,3-Bis-(O-geranylgeranyl)-sn-glycerol 1-phosphate; 2-Acyl-sn-glycero-3-phosphoethanolamine; 2-Acyl-sn-glycero-3-phosphoserine; Aminoacyl-phosphatidylglycerol; Cardiolipin; Triethanolamine; Diethanolamine; Phosphodimethylethanolamine; CDP-2,3-bis-(O-geranylgeranyl)-sn-glycerol; 1-Acyl-sn-glycero-3-phosphoserine; 1-Acyl-sn-glycero-3-phosphoglycerol; Monolysocardiolipin; Diacylglycerylhomoserine; Diacylglyceryl-N,N,N-trimethylhomoserine; 2,3-Bis-(O-geranylgeranyl)-sn-glycero-1-phospho-L-serine; 2,3-Bis-(O-phytanyl)-sn-glycerol 1-phosphate; Heptaprenylglyceryl phosphate; Heptaprenylglycerol; Diacetylheptaprenylglycerol

Modules complete in this genome:
Phosphatidylethanolamine (PE) biosynthesis, PA => PS => PE (M00093)

Related pathways:
Glycolysis / Gluconeogenesis; Glycine, serine and threonine metabolism; Glycerolipid metabolism; Inositol phosphate metabolism; Pyruvate metabolism
